A KEGG organism pathway
Organism: Ochotona curzoniae (black-lipped pika) (Eukaryotes > Animals > Mammals > Lagomorpha)
Projected from a reference pathway through KEGG orthologs, so not all of it need apply to this organism.

## Genes
- DHFR (121160297): dihydrofolate reductase [K00287; EC 1.5.1.3]
- MTHFD1 (121153047): (RefSeq) C-1-tetrahydrofolate synthase, cytoplasmic [K00288; EC 1.5.1.5, 3.5.4.9, 6.3.4.3]
- 121160235: betaine-homocysteine S-methyltransferase [K00544; EC 2.1.1.5]
- BHMT2 (121160205): homocysteine S-methyltransferase [K00547; EC 2.1.1.10]
- MTR (121147945): 5-methyltetrahydrofolate--homocysteine methyltransferase [K00548; EC 2.1.1.13]
- SHMT1 (121152442): glycine hydroxymethyltransferase [K00600; EC 2.1.2.1]
- SHMT2 (121158497): glycine hydroxymethyltransferase [K00600; EC 2.1.2.1]
- FPGS (121172489): folylpolyglutamate synthase [K01930; EC 6.3.2.17]
- 121148670: 5-formyltetrahydrofolate cyclo-ligase [K01934; EC 6.3.3.2]
- 121147689: solute carrier organic anion transporter family member 1B3-like [K05043]
- ABCC1 (121151640): ATP-binding cassette, subfamily C (CFTR/MRP), member 1 [K05665; EC 7.6.2.3]
- ABCC3 (121169887): ATP-binding cassette, subfamily C (CFTR/MRP), member 3 [K05667]
- ABCC5 (121171354): ATP-binding cassette, subfamily C (CFTR/MRP), member 5 [K05668]
- ABCC4 (121163616): ATP-binding cassette, subfamily C (CFTR/MRP), member 4 [K05673]
- ABCG2 (121147439): (RefSeq) broad substrate specificity ATP-binding cassette transporter ABCG2 [K05681]
- SLC22A6 (121157581): MFS transporter, OCT family, solute carrier family 22 (organic anion transporter), member 6 [K08203]
- SLC22A8 (121157580): MFS transporter, OCT family, solute carrier family 22 (organic anion transporter), member 8 [K08205]
- 121145353: folate receptor alpha-like [K13649]
- SLCO2B1 (121145452): solute carrier organic anion transporter family, member 2B [K14352]
- FOLH1B (121145330): glutamate carboxypeptidase II (folate hydrolase 1) [K14592; EC 3.4.17.21]
- SLC19A1 (121160721): solute carrier family 19 (folate transporter), member 1 [K14609]
- 121167191: solute carrier family 19 (folate transporter), member 1 [K14609]
- SLC46A1 (121169846): MFS transporter, PCFT/HCP family, solute carrier family 46 (folate transporter), member 1 [K14613]
- MTHFR (121161501): methylenetetrahydrofolate reductase (NADPH) [K25004; EC 1.5.1.53]

Name of this pathway: Folate transport and metabolism - Ochotona curzoniae (black-lipped pika)
KEGG pathway ocz04981
Class: Organismal Systems > Digestive system
